EMBL GEMs Endomicrobium proavitum Rsa215: Alternate Carbon Metabolism
Organism: Endomicrobium proavitum Rsa215
30 reactions and 21 genes.
The model file names no subsystems; reactions are grouped by the subsystem or pathway that their identifiers have in BiGG, VMH, KEGG or MetaCyc, so a group may be only a fragment of its pathway.

- D-Ribulose 5-phosphate <=> D-Arabinose 5-phosphate in the cytosol. Arabinose-5-phosphate isomerase (EC 5.3.1.13), encoded by WP_052570172.1.
- N-acetylmuramate 6-phosphate + H2O => N-Acetyl-D-glucosamine 6-phosphate + D-Lactate in the cytosol. N-acetylmuramate 6-phosphate hydrolase (EC 4.2.1.126), no gene assigned.
- N-Acetyl-D-mannosamine 6-phosphate <=> N-Acetyl-D-glucosamine 6-phosphate in the cytosol. N-acetylmannosamine 6-phosphate epimerase (EC 5.1.3.9), no gene assigned.
- Methanol + NAD+ <=> Formaldehyde + H+ + NADH in the cytosol. Alcohol dehydrogenase (methanol) (EC 1.1.1.244), no gene assigned.
- D-Glyceraldehyde + H+ + NADH <=> Glycerol + NAD+ in the cytosol. Alcohol dehydrogenase (glycerol) (EC 1.1.1.72), no gene assigned.
- N-Acetyl-D-mannosamine + ATP => N-Acetyl-D-mannosamine 6-phosphate + ADP + H+ in the cytosol. N-acetyl-D-mannosamine kinase (EC 2.7.1.60), encoded by WP_052569573.1.
- D Arabinose <=> D-Ribulose in the cytosol. L-fucose isomerase (EC 5.3.1.3), encoded by WP_052570264.1.
- H2O + Cyclic diguanosine monophosphate => H+ + 5-Phosphoguanylyl(3->5)guanosine in the cytosol. 3,5-cyclic-nucleotide phosphodiesterase, encoded by WP_052570889.1 or WP_052570968.1.
- Diacetylchitobiose-6-phosphate + H2O => N-Acetyl-D-glucosamine + N-Acetyl-D-glucosamine 6-phosphate in the cytosol. Diacetylchitobiose-6-phosphate hydrolase, no gene assigned.
- ATP + Deoxyribose => 2-Deoxy-D-ribose 5-phosphate + ADP + H+ in the cytosol. Deoxyribokinase (EC 2.7.1.15), no gene assigned.
- 2-Deoxy-D-ribose 1-phosphate <=> 2-Deoxy-D-ribose 5-phosphate in the cytosol. Phosphopentomutase 2 (deoxyribose) (EC 5.4.2.7), encoded by WP_052569856.1.
- ATP + D-Fructose 1-phosphate => ADP + D-Fructose 1,6-bisphosphate + H+ in the cytosol. Fructose-1-phosphate kinase (EC 2.7.1.56), no gene assigned.
- Glycerol 3-phosphate + NADP+ <=> Dihydroxyacetone phosphate + H+ + NADPH in the cytosol. Glycerol-3-phosphate dehydrogenase (NADP) (EC 1.1.1.94), encoded by WP_052570368.1.
- D-Tagatose 1,6-biphosphate <=> Dihydroxyacetone phosphate + Glyceraldehyde 3-phosphate in the cytosol. Tagatose-bisphosphate aldolase (EC 4.1.2.40), no gene assigned.
- ATP + D-Galactose <=> ADP + Alpha-D-Galactose 1-phosphate + H+ in the cytosol. Galactokinase (EC 2.7.1.6), no gene assigned.
- Galactitol 1-phosphate + NAD+ <=> H+ + NADH + D-Tagatose 6-phosphate in the cytosol. Galactitol-1-phosphate dehydrogenase (EC 1.1.1.251, 1.1.1.), no gene assigned.
- ATP + D-Tagatose 6-phosphate => ADP + H+ + D-Tagatose 1,6-biphosphate in the cytosol. Phosphofructokinase (EC 2.7.1.56), encoded by WP_052569834.1.
- H+ + Hydroxypyruvate + NADH => (R)-Glycerate + NAD+ in the cytosol. Hydroxypyruvate reductase (NADH) (EC 1.1.1.81), encoded by WP_052570021.1.
- ATP + CoA + Phenylacetic acid => AMP + Phenylacetyl-CoA + Diphosphate in the cytosol. Phenylacetate-CoA ligase (EC 6.2.1.30), encoded by WP_052571090.1.
- 2-Phosphoglycolate + H2O => Glycolate + Phosphate in the cytosol. Phosphoglycolate phosphatase (EC 3.1.3.18), encoded by WP_052569674.1.
- D-Glucose 1-phosphate <=> D-Glucose 6-phosphate in the cytosol. Phosphoglucomutase (EC 5.4.2.5), encoded by WP_052570797.1 or WP_052570822.1 or WP_052571099.1.
- D-Mannose 1-phosphate <=> D-Mannose 6-phosphate in the cytosol. Phosphomannomutase (EC 5.4.2.8), encoded by WP_052570089.1 or WP_052570822.1.
- D-Mannose 6-phosphate <=> D-Fructose 6-phosphate in the cytosol. Mannose-6-phosphate isomerase (EC 5.3.1.8), encoded by WP_052570823.1.
- 2-Oxobutanoate + CoA + Ferredoxin (oxidized form 4:2) <=> CO2 + H+ + Propanoyl-CoA + Ferredoxin (reduced form 4:2) in the cytosol. Pyruvate synthase, no gene assigned.
- Phosphate + Propanoyl-CoA => CoA + Propanoyl phosphate in the cytosol. Phosphate acetyltransferase (EC 2.3.1.8), encoded by WP_052571381.1.
- ADP + Propanoyl phosphate <=> ATP + Propionate (n-C3:0) in the cytosol. Propionate kinase (EC 2.7.2.15), encoded by WP_052570026.1.
- Alpha-D-Ribose 1-phosphate <=> Alpha-D-Ribose 5-phosphate in the cytosol. Phosphopentomutase (EC 5.4.2, 5.4.2.2, 5.4.2.7), encoded by WP_052569856.1 or WP_052570822.1.
- UDPglucose <=> UDPgalactose in the cytosol. UDPglucose 4-epimerase (EC 5.1.3.2), encoded by WP_052569957.1 or WP_052569989.1 or WP_052570087.1.
- D-Xylose <=> D-Xylulose in the cytosol. Xylose isomerase (EC 5.3.1.5), no gene assigned.
- ATP + D-Xylulose => ADP + H+ + D-Xylulose 5-phosphate in the cytosol. Xylulokinase (EC 2.7.1.17), no gene assigned.

Genes: WP_052570172.1, WP_052569573.1, WP_052570264.1, WP_052570889.1, WP_052570968.1, WP_052570368.1, WP_052570021.1, WP_052570823.1, WP_052571090.1, WP_052569834.1, WP_052569674.1, WP_052570797.1, WP_052570822.1, WP_052571099.1, WP_052570089.1, WP_052570026.1, WP_052569856.1, WP_052571381.1, WP_052569957.1, WP_052569989.1, WP_052570087.1